Lipoprotein biosynthesis (diacylglyceryl transfer) in Jiangella mangrovi

Class: Protein modification. Proteins placed by automatic annotation (unreviewed entries).

Member: phosphatidylglycerol--prolipoprotein diacylglyceryl transferase (EC 2.5.1.145). Genes: lgt (HD601_004256, A0A7W9GU10)
  L-cysteinyl-[prolipoprotein] + a 1,2-diacyl-sn-glycero-3-phospho-(1'-sn-glycerol) = an S-1,2-diacyl-sn-glyceryl-L-cysteinyl-[prolipoprotein] + sn-glycerol 1-phosphate + H(+) [RHEA:56712]
